AGORA2 Butyricimonas synergistica DSM 23225: Reactions with no subsystem
Organism: Butyricimonas synergistica DSM 23225
12 reactions and 5 genes.

1. ATP synthase (four protons for one ATP), periplasmatic
   ADP [cytosol] + 4 proton [periplasm] + hydrogenphosphate [cytosol] → ATP [cytosol] + Water [cytosol] + 3 proton [cytosol]

2. cytochrome oxidase bd (ubiquinol-8: 2 protons), periplasmatic
   2 proton [cytosol] + 0.5 O2 [cytosol] + Ubiquinol-8 [cytosol] → Water [cytosol] + 2 proton [periplasm] + Ubiquinone-8 [cytosol]

3. Fe2 NAD oxidoreductase
   2 Fe2+ + proton + Nicotinamide adenine dinucleotide ⇌ 2 Fe3+ + Nicotinamide adenine dinucleotide - reduced  (cytosol)
   Genes: g.29568.CDS.3582 or g.29568.CDS.2484

4. biomass305
   0.0030965 10-Formyltetrahydrofolate + 0.0030965 2-Demethylmenaquinone 8 + 0.0030965 5-Methyltetrahydrofolate + 0.0030965 acyl carrier protein + 0.025011 Peptidoglycan polymer (n subunits) + 0.0030965 Adenosylcobalamin + 0.42793 L-alanine + 0.0030965 S-Adenosyl-L-methionine + 0.2467 L-arginine + 0.20083 L-asparagine + 0.20083 L-aspartate + 40.1102 ATP + 0.0030965 calcium(2+) + 0.0030965 Chloride + 0.010648 cardiolipin (tetraoctadecanoyl, n-C18:0) + 0.010648 cardiolipin (14-methyl-hexadecanoyl, anteiso-C17) + 0.010648 cardiolipin (15-methyl-hexadecanoyl, iso-C17) + 0.0030965 Coenzyme A + 0.0030965 Co2+ + 0.025011 core oligosaccharide lipid A + 0.084104 CTP + 0.0030965 Cu2+ + 0.076146 L-cysteine + 0.017676 dATP + 0.014367 dCTP + 0.014367 dGTP + DNA replication + 0.02504 dTDP-L-rhamnose + 0.017676 dTTP + 0.0030965 Flavin adenine dinucleotide oxidized + 0.0030965 Fe2+ + 0.0030965 Fe3+ + 0.21909 L-glutamine + 0.21909 L-glutamate + 0.50987 Glycine + 0.0030965 Reduced glutathione + 0.13541 GTP + 35.5403 Water + 0.079264 L-histidine + 0.2418 L-isoleucine + 0.0030965 potassium + 0.02504 KDO(2)-lipid IV(A) with laurate + 0.37539 L-leucine + 0.28544 L-lysine + 0.1278 L-methionine + 0.0030965 magnesium + 0.0030965 Mn2+ + 0.0030965 Menaquinone 8 + 0.0030965 Nicotinamide adenine dinucleotide + 0.0030965 Nicotinamide adenine dinucleotide phosphate + 0.010648 phosphatidylethanolamine (dioctadecanoyl, n-C18:0) + 0.010648 Phosphatidylethanolamine (14-methyl-hexadecanoyl, anteiso-C17) + 0.010648 Phosphatidylethanolamine (15-methyl-hexadecanoyl, iso-C17) + 0.010648 Phosphatidylglycerol (dioctadecanoyl, n-C18:0) + 0.010648 Phosphatidylglycerol (14-methyl-hexadecanoyl, anteiso-C17) + 0.010648 Phosphatidylglycerol (15-methyl-hexadecanoyl, iso-C17) + 0.15452 L-phenylalanine + 0.0030965 Protoheme + 0.18435 L-proline + Protein biosynthesis + 0.0030965 Putrescine + 0.0030965 Pyridoxal 5-phosphate + 0.0030965 Ubiquinone-8 + 0.0030965 Riboflavin + RNA transcription + 0.17946 L-serine + 0.0030965 Siroheme + 0.0030965 sulfate + 0.0030965 Spermidine + 0.0030965 5,6,7,8-Tetrahydrofolate + 0.0030965 Thiamine diphosphate + 0.21107 L-threonine + 0.047202 L-tryptophan + 0.12068 L-tyrosine + 0.025011 Undecaprenyl diphosphate + 0.090832 UTP + 0.35223 L-valine + 0.0030965 Zinc → 0.025011 Peptidoglycan polymer (n-1 subunits) + 40 ADP + 0.0030965 apoprotein + Produced biomass + 0.0030965 Cobinamide + 0.0030965 5,6-Dimethylbenzimidazole + 40 proton + 39.9969 hydrogenphosphate + 0.4846 Diphosphate  (cytosol)

5. flavin reductase (NAD), EC 1.5.1.36, 1.5.1.41
   proton + Nicotinamide adenine dinucleotide - reduced + Riboflavin → Nicotinamide adenine dinucleotide + Reduced riboflavin  (cytosol)
   Genes: g.29568.CDS.2984

6. hydrogen:ferredoxin oxidoreductase, EC 1.12.7.2
   Reduced ferredoxin → Oxidized ferredoxin + Hydrogen  (cytosol)

7. hydrogenase (ubiquinone-8: 2 protons), periplasmatic
   Hydrogen [cytosol] + 2 proton [cytosol] + Ubiquinone-8 [cytosol] → 2 proton [periplasm] + Ubiquinol-8 [cytosol]

8. NADH dehydrogenase (ubiquinone-8 ), EC 1.6.5.3
   proton + Nicotinamide adenine dinucleotide - reduced + Ubiquinone-8 → Nicotinamide adenine dinucleotide + Ubiquinol-8  (cytosol)
   Genes: g.29568.CDS.764 or g.29568.CDS.1318

9. NADH dehydrogenase (ubiquinone-8 & 3.5 protons), periplasmatic
   4.5 proton [cytosol] + Nicotinamide adenine dinucleotide - reduced [cytosol] + Ubiquinone-8 [cytosol] → 3.5 proton [periplasm] + Nicotinamide adenine dinucleotide [cytosol] + Ubiquinol-8 [cytosol]

10. NADH dehydrogenase (demethylmenaquinone-8 & 0 protons), EC 1.6.5.3
   2-Demethylmenaquinone 8 + proton + Nicotinamide adenine dinucleotide - reduced → 2-Demethylmenaquinol 8 + Nicotinamide adenine dinucleotide  (cytosol)
   Genes: g.29568.CDS.764 or g.29568.CDS.1318

11. cytochrome oxidase bd (menaquinol-8: 2 protons), periplasmatic
   2 proton [cytosol] + Menaquinol 8 [cytosol] + 0.5 O2 [cytosol] → Water [cytosol] + 2 proton [periplasm] + Menaquinone 8 [cytosol]

12. NADH dehydrogenase (menaquinone-8 & 0 protons), EC 1.6.5.3
   proton + Menaquinone 8 + Nicotinamide adenine dinucleotide - reduced → Menaquinol 8 + Nicotinamide adenine dinucleotide  (cytosol)
   Genes: g.29568.CDS.764 or g.29568.CDS.1318

Genes: g.29568.CDS.3582, g.29568.CDS.2484, g.29568.CDS.2984, g.29568.CDS.764, g.29568.CDS.1318